# Glycine, serine and threonine metabolism - Nanobdella aerobiophila
KEGG pathway naer00260
Organism: Nanobdella aerobiophila (Prokaryotes > Archaea > Nanobdellota > Nanobdella)
Genes are placed on KEGG's reference pathway by orthology. The organism may not use every step.
Only part of this genome's gene assignments is listed here.
Class: Metabolism > Amino acid metabolism

Serine is derived from 3-phospho-D-glycerate, an intermediate of glycolysis, and glycine is derived from serine. Threonine is an essential amino acid, which animals cannot synthesize. In bacteria and plants, threonine is derived from aspartate.

Reactions:
* 2-Phospho-D-glycerate <=> 3-Phospho-D-glycerate (R01518, EC 5.4.2.12). Catalysed by 2,3-bisphosphoglycerate-independent phosphoglycerate mutase: MJ1_0763.
